Organism: Paucidesulfovibrio gracilis DSM 16080. Proteins placed by automatic annotation (unreviewed entries).

Other members. Genes: SAMN02745704_00906 (A0A1T4WHX6)

Pathway: GMP biosynthesis via salvage pathway (purine metabolism) in Paucidesulfovibrio gracilis DSM 16080.
